Organism: Enterococcus rivorum. Proteins placed by automatic annotation (unreviewed entries).

Sub-pathway: XMP from xanthine
Step 1 of 1: xanthine phosphoribosyltransferase (EC 2.4.2.22). Genes: xpt (BCR26_05445, A0A1E5KST5)
  XMP + diphosphate = xanthine + 5-phospho-alpha-D-ribose 1-diphosphate [RHEA:10800]

Pathway: XMP biosynthesis via salvage pathway (purine metabolism) in Enterococcus rivorum.
